L-arginine biosynthesis in Halomonas stenophila

Class: Amino-acid biosynthesis. Proteins placed by automatic annotation (unreviewed entries).

Sub-pathway: N(2)-acetyl-L-ornithine from L-glutamate
Step 1 of 4: amino-acid N-acetyltransferase (EC 2.3.1.1). Genes: argA (FHR97_000938, A0A7W5ERI3)
  L-glutamate + acetyl-CoA = N-acetyl-L-glutamate + CoA + H(+) [RHEA:24292]
Step 1 of 4: amino-acid N-acetyltransferase (EC 2.3.1.1); glutamate N-acetyltransferase (EC 2.3.1.35). Genes: argJ (FHR97_002449, A0A7W5HLV3)
  L-glutamate + acetyl-CoA = N-acetyl-L-glutamate + CoA + H(+) [RHEA:24292]
  N(2)-acetyl-L-ornithine + L-glutamate = N-acetyl-L-glutamate + L-ornithine [RHEA:15349]
Step 2 of 4: acetylglutamate kinase (EC 2.7.2.8). Genes: argB (FHR97_003933, A0A7W5HMX4)
  N-acetyl-L-glutamate + ATP = N-acetyl-L-glutamyl 5-phosphate + ADP [RHEA:14629]
Step 3 of 4: N-acetyl-gamma-glutamyl-phosphate reductase (EC 1.2.1.38). Genes: argC (FHR97_001481, A0A7W5ETB8)
  N-acetyl-L-glutamate 5-semialdehyde + phosphate + NADP(+) = N-acetyl-L-glutamyl 5-phosphate + NADPH + H(+) [RHEA:21588]
Step 4 of 4: acetylornithine transaminase (EC 2.6.1.11). Genes: argD (FHR97_002074, A0A7W5HLK2)
  N(2)-acetyl-L-ornithine + 2-oxoglutarate = N-acetyl-L-glutamate 5-semialdehyde + L-glutamate [RHEA:18049]

Sub-pathway: carbamoyl phosphate from bicarbonate
Step 1 of 1: carbamoyl-phosphate synthase (glutamine-hydrolyzing) (EC 6.3.5.5). Genes: carA (FHR97_003803, A0A7W5EYL9)
  hydrogencarbonate + L-glutamine + 2 ATP + H2O = carbamoyl phosphate + L-glutamate + 2 ADP + phosphate + 2 H(+) [RHEA:18633]
  L-glutamine + H2O = L-glutamate + NH4(+) [RHEA:15889]
Step 1 of 1: carbamoyl-phosphate synthase (glutamine-hydrolyzing) (EC 6.3.5.5); carbamoyl-phosphate synthase (ammonia) (EC 6.3.4.16). Genes: carB (FHR97_003804, A0A7W5EX16)
  hydrogencarbonate + L-glutamine + 2 ATP + H2O = carbamoyl phosphate + L-glutamate + 2 ADP + phosphate + 2 H(+) [RHEA:18633]
  hydrogencarbonate + NH4(+) + 2 ATP = carbamoyl phosphate + 2 ADP + phosphate + 2 H(+) [RHEA:18029]

Sub-pathway: L-arginine from L-ornithine and carbamoyl phosphate
Step 2 of 3: argininosuccinate synthase (EC 6.3.4.5). Genes: argG (FHR97_002932, A0A7W5EV96)
  L-citrulline + L-aspartate + ATP = 2-(N(omega)-L-arginino)succinate + AMP + diphosphate + H(+) [RHEA:10932]
Step 3 of 3: argininosuccinate lyase (EC 4.3.2.1). Genes: argH (FHR97_001323, A0A7W5ES74)
  2-(N(omega)-L-arginino)succinate = fumarate + L-arginine [RHEA:24020]
